Organism: Utricularia gibba
Source: MapMan bin assignment (PLAZA 5.0)

Genes assigned to this bin (4):
unitig_747.g21701 unitig_22.g6167 unitig_60.g25451 unitig_92.g28217

MapMan bin: Cytoskeleton organisation > microtubular network > Kinesin microtubule-based motor protein activities > motor protein (Kinesin-12)
Identifier: 20.1.3.10
Parent bin: Cytoskeleton organisation > microtubular network > Kinesin microtubule-based motor protein activities
